Purine nucleoside salvage in Okibacterium fritillariae

Class: Purine metabolism. Proteins placed by automatic annotation (unreviewed entries).

Member: purine-nucleoside phosphorylase (EC 2.4.2.1). Genes: SAMN06309945_2130 (A0A1T5KD56)
  a purine D-ribonucleoside + phosphate = a purine nucleobase + alpha-D-ribose 1-phosphate [RHEA:19805]
Member: purine-nucleoside phosphorylase (EC 2.4.2.1). Genes: SAMN06309945_2190 (A0A1T5KFP7)
  a purine 2'-deoxy-D-ribonucleoside + phosphate = a purine nucleobase + 2-deoxy-alpha-D-ribose 1-phosphate [RHEA:36431]
